# Ubiquinone and other terpenoid-quinone biosynthesis - Nanorana parkeri (Xizang Plateau frog)
KEGG pathway npr00130
Organism: Nanorana parkeri (Xizang Plateau frog) (Eukaryotes > Animals > Amphibians > Anura)
Derived from the reference map by orthology, which does not show that the pathway is active here.
Class: Metabolism > Metabolism of cofactors and vitamins

## Ubiquinone biosynthesis, eukaryotes, 4-hydroxybenzoate + polyprenyl-PP => ubiquinone (module M00128, complete in this genome)
Step 1: 4-Hydroxybenzoate + all-trans-Polyprenyl diphosphate => 4-Hydroxy-3-polyprenylbenzoate. all-trans-Polyprenyl diphosphate + 4-Hydroxybenzoate <=> 4-Hydroxy-3-polyprenylbenzoate + Diphosphate (R05000, EC 2.5.1.39). Catalysed by 4-hydroxybenzoate polyprenyltransferase: COQ2 (108787813).
Step 2: 4-Hydroxy-3-polyprenylbenzoate => 3,4-Dihydroxy-5-polyprenylbenzoate. 4-Hydroxy-3-polyprenylbenzoate + 2 Reduced [2Fe-2S] ferredoxin + Oxygen + 2 H+ <=> 3,4-Dihydroxy-5-polyprenylbenzoate + 2 Oxidized [2Fe-2S] ferredoxin + H2O (R08770, EC 1.14.15.45). Catalysed by 4-hydroxy-3-polyprenylbenzoate 5-hydroxylase / 2-methoxy-6-polyprenylphenol 4-hydroxylase: COQ6 (108802468).
Step 3: 3,4-Dihydroxy-5-polyprenylbenzoate => 3-Methoxy-4-hydroxy-5-polyprenylbenzoate. 3,4-Dihydroxy-5-polyprenylbenzoate + S-Adenosyl-L-methionine <=> 3-Methoxy-4-hydroxy-5-polyprenylbenzoate + S-Adenosyl-L-homocysteine (R08771, EC 2.1.1.114). Catalysed by polyprenyldihydroxybenzoate methyltransferase / 3-demethylubiquinol 3-O-methyltransferase: 108793957.
Step 4: 3-Methoxy-4-hydroxy-5-polyprenylbenzoate => 2-Polyprenyl-6-methoxyphenol. 3-Methoxy-4-hydroxy-5-polyprenylbenzoate <=> 2-Polyprenyl-6-methoxyphenol + CO2 (R08772, EC 4.1.1.130). Catalysed by 4-hydroxy-3-methoxy-5-polyprenylbenzoate decarboxylase: COQ4 (108787254).
Step 5: 2-Polyprenyl-6-methoxyphenol => 2-Methoxy-6-all-trans-polyprenyl-1,4-benzoquinol. 2-Polyprenyl-6-methoxyphenol + 2 Reduced [2Fe-2S] ferredoxin + Oxygen + 2 H+ <=> 2-Methoxy-6-all-trans-polyprenyl-1,4-benzoquinol + 2 Oxidized [2Fe-2S] ferredoxin + H2O (R13426, EC 1.14.15.46). Catalysed by 4-hydroxy-3-polyprenylbenzoate 5-hydroxylase / 2-methoxy-6-polyprenylphenol 4-hydroxylase: COQ6.
Step 6: 2-Methoxy-6-all-trans-polyprenyl-1,4-benzoquinol => 5-Methoxy-2-methyl-3-(all-trans-polyprenyl)benzene-1,4-diol. S-Adenosyl-L-methionine + 2-Methoxy-6-all-trans-polyprenyl-1,4-benzoquinol <=> S-Adenosyl-L-homocysteine + 5-Methoxy-2-methyl-3-(all-trans-polyprenyl)benzene-1,4-diol (R09737, EC 2.1.1.201). Catalysed by 2-methoxy-6-polyprenyl-1,4-benzoquinol methylase: COQ5 (108787756).
Step 7: 5-Methoxy-2-methyl-3-(all-trans-polyprenyl)benzene-1,4-diol <=> 2-Polyprenyl-3-methyl-6-methoxy-1,4-benzoquinone. Reaction R13456. No gene is listed for this step.
Step 8: 2-Polyprenyl-3-methyl-6-methoxy-1,4-benzoquinone => 2-Polyprenyl-3-methyl-5-hydroxy-6-methoxy-1,4-benzoquinone. 2-Polyprenyl-3-methyl-6-methoxy-1,4-benzoquinone + NADH + Oxygen <=> 2-Polyprenyl-3-methyl-5-hydroxy-6-methoxy-1,4-benzoquinone + NAD+ + H2O (R13408, EC 1.14.13.253). Catalysed by 3-demethoxyubiquinone 3-hydroxylase (NADH): COQ7 (108788652).
Step 9: 2-Polyprenyl-3-methyl-5-hydroxy-6-methoxy-1,4-benzoquinone <=> Ubiquinone. 2-Polyprenyl-3-methyl-5-hydroxy-6-methoxy-1,4-benzoquinone + S-Adenosyl-L-methionine <=> Ubiquinone + S-Adenosyl-L-homocysteine (R08781, EC 2.1.1.64). Catalysed by polyprenyldihydroxybenzoate methyltransferase / 3-demethylubiquinol 3-O-methyltransferase: 108793957.

## Further reactions
* 5-Methoxy-2-methyl-3-(all-trans-polyprenyl)benzene-1,4-diol => 3-Demethylubiquinol. 5-Methoxy-2-methyl-3-(all-trans-polyprenyl)benzene-1,4-diol + Reduced acceptor + Oxygen <=> 3-Demethylubiquinol + Acceptor + H2O (R12067, EC 1.14.99.60). Catalysed by 3-demethoxyubiquinol 3-hydroxylase: COQ7.
* Phylloquinol => Vitamin K1 epoxide. Gla protein + Vitamin K1 epoxide + H2O <=> Gla protein precursor + Phylloquinol + CO2 + Oxygen (R05144, EC 4.1.1.90). Catalysed by vitamin K-dependent gamma-carboxylase: GGCX (108786501).
* Vitamin K1 epoxide => Phylloquinone. Phylloquinone + Oxidized dithiothreitol + H2O <=> Vitamin K1 epoxide + Dithiothreitol (R03511, EC 1.17.4.4). Catalysed by vitamin-K-epoxide reductase (warfarin-sensitive): VKORC1L1 (108799191), 108800672.
* Links 2-Polyprenyl-3-methyl-6-methoxy-1,4-benzoquinone and 2-Polyprenyl-3-methyl-5-hydroxy-6-methoxy-1,4-benzoquinone. 2-Polyprenyl-3-methyl-6-methoxy-1,4-benzoquinone + Reduced acceptor + Oxygen <=> 2-Polyprenyl-3-methyl-5-hydroxy-6-methoxy-1,4-benzoquinone + Acceptor + H2O (R08775, EC 1.14.13.-). Catalysed by 3-demethoxyubiquinol 3-hydroxylase: COQ7.
* Menaquinol => 2,3-Epoxymenaquinone. 2,3-Epoxymenaquinone + Gla protein + H2O <=> Menaquinol + Gla protein precursor + CO2 + Oxygen (R09991, EC 4.1.1.90). Catalysed by vitamin K-dependent gamma-carboxylase: GGCX.
* 2,3-Epoxymenaquinone => Menaquinone. 2,3-Epoxymenaquinone + Dithiothreitol <=> Menaquinone + Oxidized dithiothreitol + H2O (R09992, EC 1.17.4.4). Catalysed by vitamin-K-epoxide reductase (warfarin-sensitive): VKORC1L1, 108800672.
* L-Tyrosine => 3-(4-Hydroxyphenyl)pyruvate. L-Tyrosine + 2-Oxoglutarate <=> 3-(4-Hydroxyphenyl)pyruvate + L-Glutamate (R00734, EC 2.6.1.5). Catalysed by tyrosine aminotransferase: TAT (108786562).
* 3-(4-Hydroxyphenyl)pyruvate => Homogentisate. 3-(4-Hydroxyphenyl)pyruvate + Oxygen <=> Homogentisate + CO2 (R02521, EC 1.13.11.27). Catalysed by 4-hydroxyphenylpyruvate dioxygenase: HPD (108787557), 108789435.
* 2-Hexaprenyl-3-methyl-5-hydroxy-6-methoxy-1,4-benzoquinone => Ubiquinone. 2-Hexaprenyl-3-methyl-5-hydroxy-6-methoxy-1,4-benzoquinone + S-Adenosyl-L-methionine <=> Ubiquinone-6 + S-Adenosyl-L-homocysteine (R02175, EC 2.1.1.64). Catalysed by polyprenyldihydroxybenzoate methyltransferase / 3-demethylubiquinol 3-O-methyltransferase: 108793957.
* S-Adenosyl-L-methionine + 3-Demethylubiquinone-9 <=> S-Adenosyl-L-homocysteine + Ubiquinone-9 (R07235, EC 2.1.1.64). Catalysed by polyprenyldihydroxybenzoate methyltransferase / 3-demethylubiquinol 3-O-methyltransferase: 108793957.
* 2-Polyprenyl-6-methoxyphenol + Oxygen <=> 2-Polyprenyl-6-methoxy-1,4-benzoquinone + H2O (R08773, EC 1.14.13.-). Catalysed by 4-hydroxy-3-polyprenylbenzoate 5-hydroxylase / 2-methoxy-6-polyprenylphenol 4-hydroxylase: COQ6.
* 2-Polyprenyl-6-methoxy-1,4-benzoquinone + S-Adenosyl-L-methionine <=> 2-Polyprenyl-3-methyl-6-methoxy-1,4-benzoquinone + S-Adenosyl-L-homocysteine (R08774). Catalysed by 2-methoxy-6-polyprenyl-1,4-benzoquinol methylase: COQ5.

## Modules complete in this genome
* Ubiquinone biosynthesis, eukaryotes, 4-hydroxybenzoate + polyprenyl-PP => ubiquinone (M00128)
